angptl7
Organism: Xenopus tropicalis

Receptors in cell-cell communication lists:
1. vcam1: listed by ConnectomeDB2025; inferred from the human pair; PMID 22660330
2. xilr2: listed by ConnectomeDB2025; inferred from the human pair; PMID 22660330